Pathway: Sulfur relay system - Gottschalkia acidurici
KEGG pathway cad04122
Organism: Gottschalkia acidurici (Prokaryotes > Bacteria > other Bacillota > Gottschalkia)
Genes are placed on KEGG's reference pathway by orthology. The organism may not use every step.
Class: Genetic Information Processing > Folding, sorting and degradation

Ubiquitin and ubiquitin-like proteins (Ubls) are signalling messengers that control many cellular functions, such as cell proliferation, apoptosis, and DNA repair. It is suggested that Ub-protein modification evolved from prokaryotic sulfurtransfer systems. Molybdenum cofactor (Moco) and thiamin are sulfur-containing cofactors whose biosynthesis includes a key sulfur transfer step that uses unique sulfur carrier proteins, MoaD and ThiS. Ubiquitin, MoaD, and ThiS are all structurally related proteins whose C-termini are activated through adenylation by homologous E1-like enzymes. s2T biosynthesis may share similar chemistry with Moco and thiamin synthesis. In Saccharomyces cerevisiae, Urm1 and Uba4 function as part of a ubl protein conjugation system, though they have sequence homology to bacterial sulfur-transfer enzymes and the ability to function in sulfur transfer.

## Interactions and regulation (reference wiring, genes placed by orthology)
* Key: -> activation, -| inhibition, => induced expression, =| repressed expression, --- binding, -+- dissociation, ..> indirect effect, -/- lost interaction, ... state change.
* iscS1/iscS2 -> rhdA
* Curi_c25050 [moaD] --- moeB
* iscS1/iscS2 -> moeB
* iscS1/iscS2 -> thiI
* thiI --- thiF1
* thiS -> thiF1

## Genes
* mnmA1 (Curi_c11970): tRNA (5-methylaminomethyl-2-thiouridylate) methyltransferase [K00566; EC 2.8.1.13]
* mnmA2 (Curi_c13320): tRNA-specific 2-thiouridylase MnmA [K00566; EC 2.8.1.13]
* rhdA (Curi_c26410): thiosulfate sulfurtransferase, rhodanese-like protein RhdA [K01011; EC 2.8.1.1, 2.8.1.2]
* thiF1 (Curi_c11650): thiamine biosynthesis protein ThiF [K03148; EC 2.7.7.73]
* thiI (Curi_c09440): putative tRNA sulfurtransferase ThiI [K03151; EC 2.8.1.4]
* thiS (Curi_c11680): sulfur carrier protein [K03154]
* Curi_c25050: putative molybdopterin converting factor, subunit 1 [K03636]
* moaC (Curi_c29230): molybdenum cofactor biosynthesis protein C [K03637; EC 4.6.1.17]
* moaA (Curi_c29240): molybdenum cofactor biosynthesis protein A [K03639; EC 4.1.99.22]
* iscS1 (Curi_c09430): cysteine desulfurase IscS [K04487; EC 2.8.1.7]
* iscS2 (Curi_c13300): cysteine desulfurase IscS [K04487; EC 2.8.1.7]
* moeB (Curi_c25060): molybdopterin biosynthesis protein MoeB [K21029; EC 2.7.7.80]
